Pentose phosphate pathway in Bifidobacterium scaligerum

Class: Carbohydrate degradation. Proteins placed by automatic annotation (unreviewed entries).

Sub-pathway: D-ribose 5-phosphate from D-ribulose 5-phosphate (non-oxidative stage)
Step 1 of 1: ribose-5-phosphate isomerase (EC 5.3.1.6). Genes: rpiA (CUU80_05255, A0A2M9HRI6)
  aldehydo-D-ribose 5-phosphate = D-ribulose 5-phosphate [RHEA:14657]

Sub-pathway: D-glyceraldehyde 3-phosphate and beta-D-fructose 6-phosphate from D-ribose 5-phosphate and D-xylulose 5-phosphate (non-oxidative stage)
Step 2 of 3: transaldolase (EC 2.2.1.2). Genes: tal (CUU80_02630, A0A2M9HT93)
  D-sedoheptulose 7-phosphate + D-glyceraldehyde 3-phosphate = D-erythrose 4-phosphate + beta-D-fructose 6-phosphate [RHEA:17053]

Sub-pathway: D-ribulose 5-phosphate from D-glucose 6-phosphate (oxidative stage)
Step 1 of 3: glucose-6-phosphate dehydrogenase (NADP(+)) (EC 1.1.1.49); glucose-6-phosphate dehydrogenase [NAD(P)(+)] (EC 1.1.1.363). Genes: zwf (CUU80_06710, A0A2M9HQC5)
  D-glucose 6-phosphate + NADP(+) = 6-phospho-D-glucono-1,5-lactone + NADPH + H(+) [RHEA:15841]
Step 2 of 3: 6-phosphogluconolactonase (EC 3.1.1.31). Genes: CUU80_06720 (A0A2M9HQD7)
  6-phospho-D-glucono-1,5-lactone + H2O = 6-phospho-D-gluconate + H(+) [RHEA:12556]
Step 3 of 3: phosphogluconate dehydrogenase (NADP(+)-dependent, decarboxylating) (EC 1.1.1.44). Genes: CUU80_06725 (A0A2M9HQC8)
  6-phospho-D-gluconate + NADP(+) = D-ribulose 5-phosphate + CO2 + NADPH [RHEA:10116]
